Organism: Cucumis sativus
Source: MapMan bin assignment (MapMan store resource 536)

Genes assigned to this bin (1):
- csav3_5g030370

MapMan bin: Protein modification > glycosylation > N-linked glycosylation > complex N-glycan maturation > class-I glucosidase I
Identifier: 18.1.1.6.1
Parent bin: Protein modification > glycosylation > N-linked glycosylation > complex N-glycan maturation
